Organism: Pandoraea aquatica. Proteins placed by automatic annotation (unreviewed entries).

Member: phosphogluconate dehydratase (EC 4.2.1.12). Genes: edd (PAQ31011_02072, A0A5E4UMS2), edd (PAQ31011_04243, A0A5E4Y1F6)
  6-phospho-D-gluconate = 2-dehydro-3-deoxy-6-phospho-D-gluconate + H2O [RHEA:17277]

Pathway: Entner-Doudoroff pathway (carbohydrate metabolism) in Pandoraea aquatica.
